Protein homeostasis > proteolysis > metallopeptidase activities > aminopeptidase activities > M17-class leucyl aminopeptidase (LAP)
Cenchrus purpureus, MapMan bin assignment (PLAZA 5.0)

Identifier: 19.4.5.6.3
Parent bin: Protein homeostasis > proteolysis > metallopeptidase activities > aminopeptidase activities

Genes assigned to this bin (5):
- GWHGAORA007476
- GWHGAORA023767
- GWHGAORA025600
- GWHGAORA059166
- GWHGAORA061102
